GMP biosynthesis in Advenella kashmirensis W13003

Class: Purine metabolism. Proteins placed by automatic annotation (unreviewed entries).

Sub-pathway: GMP from XMP (L-Gln route)
Step 1 of 1: GMP synthase (glutamine-hydrolyzing) (EC 6.3.5.2). Genes: guaA (W822_15010, V8QSV1)
  XMP + L-glutamine + ATP + H2O = GMP + L-glutamate + AMP + diphosphate + 2 H(+) [RHEA:11680]
